5-aminoimidazole ribonucleotide biosynthesis I

Organism: Zea mays CML247
Source: MaizeGDB_E2P2_CML247 E2P2 pathway table (computationally predicted pathway/genome database)

Identifier: PWY-6121
Pathway class: 5-Aminoimidazole Ribonucleotide Biosynthesis
Linked pathways: glycine -> glycine biosynthesis I; 5-amino-1-(5-phospho-β-D-ribosyl)imidazole -> inosine-5'-phosphate biosynthesis I
Evidence in the reference record: experimental

Summary (from the reference record of this pathway):
5-amino-1-(5-phospho-β-D-ribosyl)imidazole (AIR) is a key intermediate in the biosynthesis of purine nocleotides and thiamine. It is synthesized from 5-phospho-α-D-ribose 1-diphosphate (PRPP) in 5 steps, catalyzed by the enzymes amidophosphoribosyl transferase, phosphoribosylamine-glycine ligase, phosphoribosylglycinamide formyltransferase, phosphoribosylformylglycinamide synthetase and phosphoribosylformylglycinamide cyclo-ligase. The pathway is highly conserved among organisms, but its regulation and the organization of the genes encoding the enzymes vary. Regulation of the pathway has been well studied in microbes such as Escherichia coli, Bacillus subtilis and Saccharomyces cerevisiae, but little is known about its regulation in higher eukaryotes [PMID 8938402]. Some organisms, such as the mycoplasmas, do not biosynthesize purine and pyrimidine bases de novo and must rely on salvage pathways [PMID 11737647].

Steps:
1. 5-phospho-α-D-ribose 1-diphosphate + L-glutamine + H2O => 5-phospho-β-D-ribosylamine + diphosphate + L-glutamate (EC 2.4.2.14; PRPPAMIDOTRANS-RXN)
   enzyme: amidophosphoribosyltransferase, encoded by Zm00023ab150290, Zm00023ab298120, Zm00023ab359270, Zm00023ab399600
2. 5-phospho-β-D-ribosylamine + ATP + glycine => H+ + ADP + phosphate + N1-(5-phospho-β-D-ribosyl)glycinamide (EC 6.3.4.13; GLYRIBONUCSYN-RXN)
   enzyme: phosphoribosylamine--glycine ligase, encoded by Zm00023ab303090, Zm00023ab352570
3. an N10-formyltetrahydrofolate + N1-(5-phospho-β-D-ribosyl)glycinamide => a tetrahydrofolate + N2-formyl-N1-(5-phospho-β-D-ribosyl)glycinamide + H+ (EC 2.1.2.2; GART-RXN)
   enzyme: phosphoribosylglycinamide formyltransferase 1, encoded by Zm00023ab084490
4. ATP + N2-formyl-N1-(5-phospho-β-D-ribosyl)glycinamide + L-glutamine + H2O => H+ + L-glutamate + ADP + phosphate + 2-(formamido)-N1-(5-phospho-β-D-ribosyl)acetamidine (EC 6.3.5.3; FGAMSYN-RXN)
   enzyme: phosphoribosylformylglycinamidine synthase, encoded by Zm00023ab057190, Zm00023ab070030
5. ATP + 2-(formamido)-N1-(5-phospho-β-D-ribosyl)acetamidine => H+ + ADP + phosphate + 5-amino-1-(5-phospho-β-D-ribosyl)imidazole (EC 6.3.3.1; AIRS-RXN)
   enzyme: phosphoribosylformylglycinamidine cyclo-ligase, encoded by Zm00023ab118130, Zm00023ab205900, Zm00023ab293110, Zm00023ab360760

Genes (13): Zm00023ab150290, Zm00023ab298120, Zm00023ab359270, Zm00023ab399600, Zm00023ab303090, Zm00023ab352570, Zm00023ab084490, Zm00023ab057190, Zm00023ab070030, Zm00023ab118130, Zm00023ab205900, Zm00023ab293110, Zm00023ab360760
